One subsystem of 2692424.3 (emmamglass/ProbioticsAndWomensHealth), a genome-scale metabolic model of Acidiluteibacter ferrifornacis: 8 reactions and 9 genes.
The model file names no subsystems; reactions are grouped by the subsystem or pathway that their identifiers have in BiGG, VMH, KEGG or MetaCyc, so a group may be only a fragment of its pathway.
Identifiers like hmo:HM1_1592 are KEGG genes, often of other species, which seem to stand in for this genome's matching genes.

1. Udp-N-Acetylmuramoyl-L-Alanyl-D-Glutamyl-L-Lysine:Alanyl-D-Alanine Ligase (Adp-Forming), EC 6.3.2.10
   UDP-N-acetylmuramoyl-L-alanyl-D-glutamyl-L-lysine + ATP + Ala-Ala <=> UDP-N-acetylmuramoyl-L-alanyl-D-glutamyl-L-lysyl-D-alanyl-D-alanine + ADP + Phosphate + H+  (cytosol)
   Genes: hmo:HM1_1592 or sdj:NCTC13534_00208 or net:Neut_0907

2. Undecaprenyl-diphosphate phosphohydrolase, EC 3.6.1.27
   Bactoprenyl diphosphate + H2O => Phosphate + 2 H+ + Undecaprenylphosphate  (cytosol)
   Genes: evi:Echvi_3275 or ttz:FHG85_12090

3. Udpmurac(Oyl-L-Ala-D-Gamma-Glu-L-Lys-D-Ala-D-Ala):Undecaprenyl-Phosphate Phospho-N-Acetylmuramoyl-Pentapeptide-Transferase, EC 2.7.8.13
   UDPMurAc(oyl-L-Ala-D-gamma-Glu-L-Lys-D-Ala-D-Ala) + Undecaprenylphosphate <=> MurAc(oyl-L-Ala-D-gamma-Glu-L-Lys-D-Ala-D-Ala)-diphospho- undecaprenol + UMP  (cytosol)
   Genes: oho:Oweho_2827

4. Udp-N-Acetylmuramoyl-L-Alanyl-Gamma-D-Glutamyl-Meso-2,6-Diaminopimeloyl-D-Alanyl-D-Alanine:Undecaprenyl-Phosphate Phospho-N-Acetylmuramoyl-Pentapeptide-Transferase, EC 2.7.8.13
   Undecaprenylphosphate + UDP-N-acetylmuramoyl-L-alanyl-D-glutamyl-6-carboxy-L-lysyl-D-alanyl- D-alanine <=> UMP + Undecaprenyl-diphospho-N-acetylmuramoyl-L-alanyl-D-glutamyl-meso-2-6-diaminopimeloyl-D-alanyl-D-alanine  (cytosol)
   Genes: oho:Oweho_2827

5. Udp-N-Acetyl-D-Glucosamine:Undecaprenyl-Diphospho-N-Acetylmuramoyl-L-Alanyl-Gamma-D-Glutamyl-Meso-2,6-Diaminopimeloyl-D-Alanyl-D-Alanine 4-Beta-N-Acetylglucosaminlytransferase, EC 2.4.1.227
   Undecaprenyl-diphospho-N-acetylmuramoyl-L-alanyl-D-glutamyl-meso-2-6-diaminopimeloyl-D-alanyl-D-alanine + UDP-N-acetylglucosamine <=> Undecaprenyl-diphospho-N-acetylmuramoyl--N-acetylglucosamine-L-ala-D-glu-meso-2-6-diaminopimeloyl-D-ala-D-ala + UDP  (cytosol)
   Genes: pact:CA264_10830 or lxy:O159_16300 or mae:Maeo_0820

6. Udp-N-Acetyl-D-Glucosamine:N-Acetyl-Alpha-D-Muramyl(Oyl-L-Ala-Gamma-D-Glu-L-Lys-D-Ala-D-Ala)-Diphosphoundecaprenol 4-Beta-N-Acetylglucosaminlytransferase, EC 2.4.1.227
   MurAc(oyl-L-Ala-D-gamma-Glu-L-Lys-D-Ala-D-Ala)-diphospho- undecaprenol + UDP-N-acetylglucosamine <=> Undecaprenyl-diphospho-N-acetylmuramoyl-(N-acetylglucosamine)-L-alanyl-gamma-D-glutamyl-L-lysyl-D-alanyl-D-alanine + UDP  (cytosol)
   Genes: pact:CA264_10830 or lxy:O159_16300 or mae:Maeo_0820

7. UDP-N-acetylmuramoyl-L-alanyl-D-glutamate:L-lysine ligase, EC 6.3.2.7
   ATP + L-Lysine + UDP-N-acetylmuramoyl-L-alanyl-D-glutamate => UDP-N-acetylmuramoyl-L-alanyl-gamma-D-glutamyl-L-lysine + ADP + Phosphate + H+  (cytosol)

8. UDP-N-acetylmuramoyl-L-alanyl-D-glutamyl-L-lysine:alanyl-D-alanine, EC 6.3.2.10
   ATP + Ala-Ala + UDP-N-acetylmuramoyl-L-alanyl-gamma-D-glutamyl-L-lysine => UDPMurAc(oyl-L-Ala-D-gamma-Glu-L-Lys-D-Ala-D-Ala) + ADP + Phosphate + H+  (cytosol)

Genes: hmo:HM1_1592, sdj:NCTC13534_00208, net:Neut_0907, pact:CA264_10830, lxy:O159_16300, mae:Maeo_0820, evi:Echvi_3275, ttz:FHG85_12090, oho:Oweho_2827

Subsystem: Peptidoglycan biosynthesis